Pathway: Glycerophospholipid metabolism - Burkholderia stagnalis
KEGG pathway bstg00564
Organism: Burkholderia stagnalis (Prokaryotes > Bacteria > Betaproteobacteria > Burkholderia)
Genes are placed on KEGG's reference pathway by orthology. The organism may not use every step.
Class: Metabolism > Lipid metabolism

## Phosphatidylcholine (PC) biosynthesis, PE => PC (module M00091, complete in this genome)
(1) Phosphatidylethanolamine => Phosphatidyl-N-methylethanolamine. S-Adenosyl-L-methionine + Phosphatidylethanolamine <=> S-Adenosyl-L-homocysteine + Phosphatidyl-N-methylethanolamine (R02056, EC 2.1.1.17). Catalysed by phosphatidylethanolamine/phosphatidyl-N-methylethanolamine N-methyltransferase: WT74_22795.
(2) Phosphatidyl-N-methylethanolamine => Phosphatidyl-N-dimethylethanolamine. S-Adenosyl-L-methionine + Phosphatidyl-N-methylethanolamine <=> S-Adenosyl-L-homocysteine + Phosphatidyl-N-dimethylethanolamine (R03424, EC 2.1.1.71). Catalysed by phosphatidylethanolamine/phosphatidyl-N-methylethanolamine N-methyltransferase: WT74_22795.
(3) Phosphatidyl-N-dimethylethanolamine => Phosphatidylcholine. S-Adenosyl-L-methionine + Phosphatidyl-N-dimethylethanolamine <=> S-Adenosyl-L-homocysteine + Phosphatidylcholine (R01320, EC 2.1.1.71). Catalysed by phosphatidylethanolamine/phosphatidyl-N-methylethanolamine N-methyltransferase: WT74_22795.

## Phosphatidylethanolamine (PE) biosynthesis, PA => PS => PE (module M00093, complete in this genome)
(1) Phosphatidate => CDP-diacylglycerol. CTP + Phosphatidate <=> Diphosphate + CDP-diacylglycerol (R01799, EC 2.7.7.41). Catalysed by phosphatidate cytidylyltransferase: WT74_06990, WT74_10500.
(2) CDP-diacylglycerol => Phosphatidylserine. CDP-diacylglycerol + L-Serine <=> CMP + Phosphatidylserine (R01800, EC 2.7.8.8). Catalysed by CDP-diacylglycerol---serine O-phosphatidyltransferase: WT74_11960, WT74_28445.
(3) Phosphatidylserine => Phosphatidylethanolamine. Phosphatidylserine <=> Phosphatidylethanolamine + CO2 (R02055, EC 4.1.1.65). Catalysed by phosphatidylserine decarboxylase: WT74_11965, WT74_19325.

## Further reactions
  1,2-Diacyl-sn-glycerol => Phosphatidate. ATP + 1,2-Diacyl-sn-glycerol <=> ADP + Phosphatidate (R02240, EC 2.7.1.107). Catalysed by diacylglycerol kinase (ATP): WT74_12015.
  Phosphatidylcholine => Choline phosphate + 1,2-Diacyl-sn-glycerol. Phosphatidylcholine + H2O <=> 1,2-Diacyl-sn-glycerol + Choline phosphate (R01312, EC 3.1.4.3). Catalysed by phospholipase C: WT74_05855, WT74_15605, WT74_16595, WT74_26125, WT74_31550.
  sn-Glycero-3-phosphocholine => sn-Glycerol 3-phosphate + Choline. sn-Glycero-3-phosphocholine + H2O <=> Choline + sn-Glycerol 3-phosphate (R01030, EC 3.1.4.46). Catalysed by glycerophosphoryl diester phosphodiesterase: ugpQ (WT74_01980), WT74_25745.
  sn-Glycerol 3-phosphate <=> Glycerone phosphate. sn-Glycerol 3-phosphate + NAD+ <=> Glycerone phosphate + NADH + H+ (R00842, EC 1.1.1.94). Catalysed by glycerol-3-phosphate dehydrogenase (NAD(P)+): WT74_15105.
  1-Acyl-sn-glycerol 3-phosphate => Phosphatidate. Phosphatidate + CoA <=> 1-Acyl-sn-glycerol 3-phosphate + Acyl-CoA (R02241, EC 2.3.1.51). Catalysed by 1-acyl-sn-glycerol-3-phosphate acyltransferase: WT74_04255, WT74_14315.
  sn-Glycerol 3-phosphate <=> Glycerone phosphate. sn-Glycerol 3-phosphate + NADP+ <=> Glycerone phosphate + NADPH + H+ (R00844, EC 1.1.1.94). Catalysed by glycerol-3-phosphate dehydrogenase (NAD(P)+): WT74_15105.
  sn-Glycerol 3-phosphate <=> Glycerone phosphate. sn-Glycerol 3-phosphate + FAD <=> Glycerone phosphate + FADH2 (R00848, EC 1.1.5.3). Catalysed by glycerol-3-phosphate dehydrogenase: WT74_14220; glycerol-3-phosphate dehydrogenase subunit C: WT74_23345.
  sn-Glycerol 3-phosphate => 1-Acyl-sn-glycerol 3-phosphate. Acyl phosphate + sn-Glycerol 3-phosphate <=> 1-Acyl-sn-glycerol 3-phosphate + Orthophosphate (R12241, EC 2.3.1.275). Catalysed by acyl phosphate:glycerol-3-phosphate acyltransferase: WT74_13630.
  Phosphatidylethanolamine => Ethanolamine phosphate + 1,2-Diacyl-sn-glycerol. Phosphatidylethanolamine + H2O <=> 1,2-Diacyl-sn-glycerol + Ethanolamine phosphate (R02052, EC 3.1.4.3). Catalysed by phospholipase C: WT74_05855, WT74_15605, WT74_16595, WT74_26125, WT74_31550.
  Ethanolamine <=> Acetaldehyde. Ethanolamine <=> Acetaldehyde + Ammonia (R00749, EC 4.3.1.7). Catalysed by ethanolamine ammonia-lyase large subunit: WT74_00775; ethanolamine ammonia-lyase small subunit: WT74_00780.
  sn-Glycero-3-phosphoethanolamine => Ethanolamine + sn-Glycerol 3-phosphate. sn-Glycero-3-phosphoethanolamine + H2O <=> Ethanolamine + sn-Glycerol 3-phosphate (R01470, EC 3.1.4.46). Catalysed by glycerophosphoryl diester phosphodiesterase: ugpQ, WT74_25745.
  CDP-diacylglycerol => Phosphatidylglycerophosphate. CDP-diacylglycerol + sn-Glycerol 3-phosphate <=> CMP + Phosphatidylglycerophosphate (R01801, EC 2.7.8.5). Catalysed by CDP-diacylglycerol---glycerol-3-phosphate 3-phosphatidyltransferase: WT74_05750.
  Phosphatidylglycerophosphate => Phosphatidylglycerol. Phosphatidylglycerophosphate + H2O <=> Phosphatidylglycerol + Orthophosphate (R02029, EC 3.1.3.27). Catalysed by phosphatidylglycerophosphatase A: WT74_03085.
  Phosphatidylglycerol => 1,2-Diacyl-sn-glycerol + 1,2-Diacyl-sn-glycerol. Phosphatidylglycerol + H2O <=> 1,2-Diacyl-sn-glycerol + sn-Glycerol 3-phosphate (R02027, EC 3.1.4.3). Catalysed by phospholipase C: WT74_05855, WT74_15605, WT74_16595, WT74_26125, WT74_31550.
  Phosphatidylglycerol => Cardiolipin. 2 Phosphatidylglycerol <=> Cardiolipin + Glycerol (R07390, EC 2.7.8.-). Catalysed by cardiolipin synthase A/B: WT74_10595, WT74_14430.
  Phosphatidylglycerol => Cardiolipin. Phosphatidylglycerol + Phosphatidylethanolamine <=> Cardiolipin + Ethanolamine (R11062, EC 2.7.8.-). Catalysed by cardiolipin synthase C: WT74_14565, WT74_19940.

## Other genes on the map
  WT74_03075: phosphorylcholine phosphatase [K21830; EC 3.1.3.75]

## Modules complete in this genome
  Phosphatidylcholine (PC) biosynthesis, PE => PC (M00091)
  Phosphatidylethanolamine (PE) biosynthesis, PA => PS => PE (M00093)
